Organism: Camarhynchus parvulus. Proteins placed by automatic annotation (unreviewed entries).

Member: dihydropyrimidine dehydrogenase (NADP(+)) (EC 1.3.1.2). Genes: ENSCPVG00000011331.2 (A0A8C3N452)
  5,6-dihydrouracil + NADP(+) = uracil + NADPH + H(+) [RHEA:18093]
  5,6-dihydrothymine + NADP(+) = thymine + NADPH + H(+) [RHEA:58284]

Pathway: beta-alanine biosynthesis (amino-acid biosynthesis) in Camarhynchus parvulus.
